Thiamine biosynthesis in Wolinella succinogenes DSM 1740

Genome GCF_000196135.1 (Campylobacterota); 7 of 11 orthologous groups present.

- ThiC, 4-amino-2-methyl-5-hydroxymethylpyrimidine (HMP) synthase ThiC (COG0422; EC 4.1.99.17): WS_RS09125 (WP_011139730.1, 449 aa)
- ThiD, Hydroxymethylpyrimidine/phosphomethylpyrimidine kinase (COG0351; EC 2.7.1.49;EC 2.7.4.7): WS_RS03775 (WP_011138698.1, 261 aa)
- ThiS, Sulfur carrier protein ThiS (COG2104): WS_RS04845 (WP_011138903.1, 69 aa), WS_RS09845 (WP_041571925.1, 69 aa)
- ThiE, Thiamine monophosphate synthase (COG0352; EC 2.5.1.3): WS_RS01575 (WP_011138272.1, 189 aa), WS_RS03780 (WP_011138699.1, 214 aa)
- ThiG, Thiazole synthase ThiGH, ThiG subunit (COG2022; EC 2.8.1.10): WS_RS04575 (WP_011138853.1, 260 aa)
- ThiH, 2-iminoacetate synthase ThiH (COG1060; EC 4.1.99.19): WS_RS01745 (WP_011138300.1, 347 aa), WS_RS10255 (WP_011139950.1, 359 aa)
- ThiL, Thiamine monophosphate kinase (COG0611; EC 2.7.4.16): WS_RS06090 (WP_011139137.1, 278 aa)
Not found in this genome: ThiI (COG0301), ThiM (COG2145), ThiN (COG1564), ThiR (COG1992)
